Organism: Legionella jordanis. Proteins placed by automatic annotation (unreviewed entries).

Sub-pathway: XMP from IMP
Step 1 of 1: IMP dehydrogenase (EC 1.1.1.205). Genes: guaB (Ljor_1310, A0A0W0VA47)
  IMP + NAD(+) + H2O = XMP + NADH + H(+) [RHEA:11708]

Pathway: XMP biosynthesis via de novo pathway (purine metabolism) in Legionella jordanis.
